Lysinibacillus pakistanensis LY1

Carbohydrate-active enzymes of this genome, by CAZy family (locus or protein name [GenBank protein]).
Taxonomy ID: 759811
Lineage: cellular organisms; Bacteria; Bacillati; Bacillota; Bacilli; Caryophanales; Bacillaceae; Lysinibacillus
Glycoside Hydrolases (GH) in 10 proteins; GlycosylTransferases (GT) in 29 proteins; Polysaccharide Lyases (PL) in 1 proteins; Carbohydrate Esterases (CE) in 9 proteins; Carbohydrate-Binding Modules (CBM) in 11 proteins

GH13 (1): QNH24_04075 [WHY54123.1]
GH18 (1): QNH24_20935 [WHY50731.1]
GH23 (1): QNH24_04160 [WHY52437.1]
GH73 (1): QNH24_03625 [WHY52340.1]
GH73+CBM50 (1): QNH24_09970 [WHY53536.1]
GH170 (1): QNH24_17870 [WHY50183.1]
GHnc (2): QNH24_15125 [WHY49668.1]; QNH24_24375 [WHY51357.1]
GT1 (1): QNH24_11285 [WHY53788.1]
GT2 (13): QNH24_21755 [WHY50888.1]; QNH24_15765 [WHY49787.1]; QNH24_03490 [WHY52313.1]; QNH24_02625 [WHY52147.1]; QNH24_00705 [WHY51793.1]; QNH24_20945 [WHY50733.1]; QNH24_17500 [WHY50112.1]; QNH24_03495 [WHY52314.1]; QNH24_03835 [WHY52379.1]; QNH24_20970 [WHY50738.1]; QNH24_03455 [WHY52306.1]; QNH24_03815 [WHY52377.1]; QNH24_03440 [WHY52303.1]
GT4 (3): QNH24_03640 [WHY52343.1]; QNH24_15760 [WHY49786.1]; QNH24_08040 (BshA) [WHY53184.1]
GT26 (1): QNH24_03400 [WHY52296.1]
GT28 (1): QNH24_12810 [WHY54077.1]
GT51 (4): QNH24_02990 [WHY52216.1]; QNH24_08385 [WHY53247.1]; QNH24_19705 [WHY50532.1]; QNH24_20540 [WHY50653.1]
GT119 (4): QNH24_05320 [WHY52658.1]; QNH24_23605 [WHY51209.1]; QNH24_02800 [WHY52180.1]; QNH24_05075 [WHY52610.1]
GTnc (2): QNH24_02600 [WHY52142.1]; QNH24_03445 [WHY52304.1]
PLnc (1): QNH24_23090 [WHY51124.1]
CE4 (8): QNH24_02450 [WHY52115.1]; QNH24_22460 [WHY51006.1]; QNH24_12775 [WHY54070.1]; QNH24_17385 [WHY50089.1]; QNH24_20950 [WHY50734.1]; QNH24_11410 [WHY53809.1]; QNH24_24395 [WHY51361.1]; QNH24_14325 [WHY49516.1]
CE9 (1): QNH24_17915 (NagA) [WHY50192.1]
CBM50 (6): QNH24_07800 [WHY53137.1]; QNH24_02255 [WHY52076.1]; QNH24_22695 [WHY51053.1]; QNH24_09495 [WHY53444.1]; QNH24_26040 [WHY51667.1]; QNH24_18080 [WHY50224.1]
CBM50+CBM50 (2): QNH24_03665 [WHY52348.1]; QNH24_25780 [WHY51617.1]
CBM50+CBM50+CBM50+GH18 (1): QNH24_19205 [WHY50434.1]
CBM50+CBM50+GH18 (1): QNH24_23300 [WHY54236.1]